Organism: Photorhabdus australis subsp. thailandensis. Proteins placed by automatic annotation (unreviewed entries).

Other members. Genes: kbaZ (Ppb6_00988, A0A1C0U752), gatY (Ppb6_00982, A0A1C0U7A1)

Pathway: D-tagatose 6-phosphate degradation (carbohydrate metabolism) in Photorhabdus australis subsp. thailandensis.
